Organism: Vineibacter terrae. Proteins placed by automatic annotation (unreviewed entries).

Sub-pathway: L-glutamate 5-semialdehyde from L-glutamate
Step 1 of 2: glutamate 5-kinase (EC 2.7.2.11). Genes: proB (FHP25_08475, A0A5C8PRQ3)
  L-glutamate + ATP = L-glutamyl 5-phosphate + ADP [RHEA:14877]
Step 2 of 2: glutamate-5-semialdehyde dehydrogenase (EC 1.2.1.41). Genes: proA (FHP25_08470, A0A5C8PS45)
  L-glutamate 5-semialdehyde + phosphate + NADP(+) = L-glutamyl 5-phosphate + NADPH + H(+) [RHEA:19541]

Sub-pathway: L-proline from L-glutamate 5-semialdehyde
Step 1 of 1: pyrroline-5-carboxylate reductase (EC 1.5.1.2). Genes: proC (FHP25_21450, A0A5C8PJR8)
  L-proline + NAD(+) = (S)-1-pyrroline-5-carboxylate + NADH + 2 H(+) [RHEA:14105]
  L-proline + NADP(+) = (S)-1-pyrroline-5-carboxylate + NADPH + 2 H(+) [RHEA:14109]

Pathway: L-proline biosynthesis (amino-acid biosynthesis) in Vineibacter terrae.
